A KEGG organism pathway
Organism: Candidatus Fermentimicrarchaeum limneticum (Prokaryotes > Archaea > Microcaldota > Fermentimicrarchaeum)
Genes are placed on KEGG's reference pathway by orthology. The organism may not use every step.

## Reactions
- 3-Oxohexanoyl-CoA <=> Butanoyl-CoA + Acetyl-CoA. Acetyl-CoA + Butanoyl-CoA <=> CoA + 3-Oxohexanoyl-CoA (R01177, EC 2.3.1.9). Catalysed by acetyl-CoA C-acetyltransferase: Sv326_0137.
- Acetoacetyl-CoA <=> Acetyl-CoA. 2 Acetyl-CoA <=> CoA + Acetoacetyl-CoA (R00238, EC 2.3.1.9). Catalysed by acetyl-CoA C-acetyltransferase: Sv326_0137.

Name of this pathway: Fatty acid degradation - Candidatus Fermentimicrarchaeum limneticum
KEGG pathway flt00071
Class: Metabolism > Lipid metabolism
